# Pantothenate and CoA biosynthesis - Brucella pseudintermedia
KEGG pathway bpsn00770
Organism: Brucella pseudintermedia (Prokaryotes > Bacteria > Alphaproteobacteria > Brucella)
Derived from the reference map by orthology, which does not show that the pathway is active here.
Class: Metabolism > Metabolism of cofactors and vitamins

Coenzyme A biosynthesis, pantothenate => CoA (module M00120, complete in this genome)
1) Pantothenate => D-4'-Phosphopantothenate. ATP + Pantothenate <=> ADP + D-4'-Phosphopantothenate (R03018, EC 2.7.1.33). Catalysed by type I pantothenate kinase: coaA (NIK97_08800).
2) D-4'-Phosphopantothenate => (R)-4'-Phosphopantothenoyl-L-cysteine. CTP + D-4'-Phosphopantothenate + L-Cysteine <=> CMP + Diphosphate + (R)-4'-Phosphopantothenoyl-L-cysteine (R04231, EC 6.3.2.5). Catalysed by phosphopantothenoylcysteine decarboxylase / phosphopantothenate---cysteine ligase: coaBC (NIK97_06510).
3) (R)-4'-Phosphopantothenoyl-L-cysteine => Pantetheine 4'-phosphate. (R)-4'-Phosphopantothenoyl-L-cysteine <=> Pantetheine 4'-phosphate + CO2 (R03269, EC 4.1.1.36). Catalysed by phosphopantothenoylcysteine decarboxylase / phosphopantothenate---cysteine ligase: coaBC.
4) Pantetheine 4'-phosphate <=> Dephospho-CoA. ATP + Pantetheine 4'-phosphate <=> Diphosphate + Dephospho-CoA (R03035, EC 2.7.7.3). Catalysed by pantetheine-phosphate adenylyltransferase: coaD (NIK97_02790).
5) Dephospho-CoA => CoA. ATP + Dephospho-CoA <=> ADP + CoA (R00130, EC 2.7.1.24). Catalysed by dephospho-CoA kinase: coaE (NIK97_08710).

Pyrimidine degradation, uracil => beta-alanine, thymine => 3-aminoisobutanoate (module M00046, complete in this genome)
1) Uracil <=> 5,6-Dihydrouracil. 5,6-Dihydrouracil + NAD+ <=> Uracil + NADH + H+ (R00977, EC 1.3.1.1). Catalysed by dihydropyrimidine dehydrogenase (NAD+) subunit PreT: NIK97_10760; dihydropyrimidine dehydrogenase (NAD+) subunit PreA: preA (NIK97_10755).
2) 5,6-Dihydrouracil => 3-Ureidopropionate. 5,6-Dihydrouracil + H2O <=> 3-Ureidopropionate (R02269, EC 3.5.2.2). Catalysed by dihydropyrimidinase: hydA (NIK97_10695).
3) 3-Ureidopropionate => beta-Alanine. 3-Ureidopropionate + H2O <=> beta-Alanine + CO2 + Ammonia (R00905, EC 3.5.1.6). Catalysed by beta-ureidopropionase / N-carbamoyl-L-amino-acid hydrolase: NIK97_10700.
4) New starting compound: Thymine => (R)-5,6-Dihydrothymine. (R)-5,6-Dihydrothymine + NAD+ <=> Thymine + NADH + H+ (R11026, EC 1.3.1.1). Catalysed by dihydropyrimidine dehydrogenase (NAD+) subunit PreT: NIK97_10760; dihydropyrimidine dehydrogenase (NAD+) subunit PreA: preA.
5) (R)-5,6-Dihydrothymine => (R)-3-Ureidoisobutyrate. (R)-5,6-Dihydrothymine + H2O <=> (R)-3-Ureidoisobutyrate (R03055, EC 3.5.2.2). Catalysed by dihydropyrimidinase: hydA.
6) (R)-3-Ureidoisobutyrate => (R)-3-Amino-2-methylpropanoate. (R)-3-Ureidoisobutyrate + H2O <=> (R)-3-Amino-2-methylpropanoate + CO2 + Ammonia (R04666, EC 3.5.1.6). Catalysed by beta-ureidopropionase / N-carbamoyl-L-amino-acid hydrolase: NIK97_10700.

Pantothenate biosynthesis, valine/L-aspartate => pantothenate (module M00119, partly present)
1) L-Valine <=> 3-Methyl-2-oxobutanoic acid. L-Valine + 2-Oxoglutarate <=> 3-Methyl-2-oxobutanoic acid + L-Glutamate (R01214, EC 2.6.1.42). Catalysed by branched-chain amino acid aminotransferase: NIK97_05335, NIK97_20135.
2) 3-Methyl-2-oxobutanoic acid => 2-Dehydropantoate. 5,10-Methylenetetrahydrofolate + 3-Methyl-2-oxobutanoic acid + H2O <=> Tetrahydrofolate + 2-Dehydropantoate (R01226, EC 2.1.2.11). Catalysed by 3-methyl-2-oxobutanoate hydroxymethyltransferase: panB (NIK97_11070).
3) 2-Dehydropantoate <=> (R)-Pantoate. Reaction R02472. No gene is listed for this step.
4) New starting compound: L-Aspartate => beta-Alanine. Reaction R00489. No gene is listed for this step.
5) (R)-Pantoate + beta-Alanine => Pantothenate. ATP + (R)-Pantoate + beta-Alanine <=> AMP + Diphosphate + Pantothenate (R02473, EC 6.3.2.1). Catalysed by pantoate--beta-alanine ligase: panC (NIK97_11065).

Further reactions
  3-Aminopropanal => beta-Alanine. 3-Aminopropanal + NAD+ + H2O <=> beta-Alanine + NADH + H+ (R00904, EC 1.2.1.3). Catalysed by aldehyde dehydrogenase (NAD+): NIK97_06625, NIK97_20085.
  Pantetheine 4'-phosphate <=> Dephospho-CoA. Dephospho-CoA + H2O <=> Pantetheine 4'-phosphate + AMP (R03036, EC 3.6.1.9). Catalysed by nucleoside triphosphate diphosphatase: mazG (NIK97_02935).
  CoA + Apo-[acyl-carrier protein] => Acyl-carrier protein + Adenosine 3',5'-bisphosphate. CoA + Apo-[acyl-carrier protein] <=> Adenosine 3',5'-bisphosphate + Acyl-carrier protein (R01625, EC 2.7.8.7). Catalysed by holo-[acyl-carrier protein] synthase: acpS (NIK97_00795).
  Pyruvate => (S)-2-Acetolactate. (S)-2-Acetolactate + CO2 <=> 2 Pyruvate (R00226, EC 2.2.1.6). Catalysed by acetolactate synthase I/II/III large subunit: NIK97_04645, NIK97_06060; acetolactate synthase I/III small subunit: ilvN (NIK97_04640).
  (S)-2-Acetolactate => (R)-2,3-Dihydroxy-3-methylbutanoate. (R)-2,3-Dihydroxy-3-methylbutanoate + NADP+ <=> (S)-2-Acetolactate + NADPH + H+ (R04439, EC 1.1.1.86). Catalysed by ketol-acid reductoisomerase: ilvC (NIK97_04600).
  (R)-2,3-Dihydroxy-3-methylbutanoate => 3-Methyl-2-oxobutanoic acid. (R)-2,3-Dihydroxy-3-methylbutanoate <=> 3-Methyl-2-oxobutanoic acid + H2O (R04441, EC 4.2.1.9). Catalysed by dihydroxy-acid dehydratase: ilvD (NIK97_09895).
  Pantetheine => Pantetheine 4'-phosphate. ATP + Pantetheine <=> ADP + Pantetheine 4'-phosphate (R02971, EC 2.7.1.33). Catalysed by type I pantothenate kinase: coaA.
  N-((R)-Pantothenoyl)-L-cysteine => (R)-4'-Phosphopantothenoyl-L-cysteine. ATP + N-((R)-Pantothenoyl)-L-cysteine <=> ADP + (R)-4'-Phosphopantothenoyl-L-cysteine (R04391, EC 2.7.1.33). Catalysed by type I pantothenate kinase: coaA.

Compounds on the reference map, across all species
CoA; Pyruvate; L-Aspartate; Adenosine 3',5'-bisphosphate; L-Cysteine; beta-Alanine; Uracil; 3-Methyl-2-oxobutanoic acid; L-Valine; Acyl-carrier protein; 5,6-Dihydrouracil; (R)-Pantoate; Spermine; Pantetheine; Pantothenate; Dephospho-CoA; 2-Dehydropantoate; (R)-4-Dehydropantoate; (R)-3,3-Dimethylmalate; Pantetheine 4'-phosphate; 3-Ureidopropionate; D-4'-Phosphopantothenate; Apo-[acyl-carrier protein]; N-((R)-Pantothenoyl)-L-cysteine; (R)-2,3-Dihydroxy-3-methylbutanoate; (R)-4'-Phosphopantothenoyl-L-cysteine; 3-Aminopropanal; Pantothenol; (S)-2-Acetolactate; (R)-4-Phosphopantoate

Modules complete in this genome
  Valine/isoleucine biosynthesis, pyruvate => valine / 2-oxobutanoate => isoleucine (M00019)
  Pyrimidine degradation, uracil => beta-alanine, thymine => 3-aminoisobutanoate (M00046)
  Coenzyme A biosynthesis, pantothenate => CoA (M00120)

Related pathways
  Glycolysis / Gluconeogenesis; Pyrimidine metabolism; Alanine, aspartate and glutamate metabolism; Cysteine and methionine metabolism; Arginine and proline metabolism; beta-Alanine metabolism; Propanoate metabolism
